Phospholipid metabolism in Meleagris gallopavo

Class: Lipid metabolism. Proteins placed by automatic annotation (unreviewed entries).

Other members. Genes: PLPP5 (G1MT83), ENSMGAG00000004007.3 (G1MXZ3), LPCAT2 (G1MYQ2), LPCAT1 (G1N5M4), PLPP4 (G1NFZ0)
